Path2Models BMID000000141656: Arachidonic acid metabolism
Organism: Thermococcus sp. AM4
1 reaction and 1 gene.
The model assigns no subsystems; reactions are grouped by the KEGG pathway of their KEGG reaction, so a group may be only a fragment of its pathway. Arrows are two-way because the pipeline did not curate directions.

- H2O + leukotriene D4 ⇌ leukotriene E4(1-) + glycine in the intracellular. R05055 (EC 2.3.2.-, 2.3.2.2, 3.4.13.19, 3.4.14.6), encoded by MetaCyc_GJBA_1657_MONOMER.